Terpenoid backbone biosynthesis in Burkholderia thailandensis (strain E264 / ATCC 700388 / DSM 13276 / CIP 106301)
Subsystem of Path2Models BMID000000141841, a genome-scale metabolic model of Burkholderia thailandensis (strain E264 / ATCC 700388 / DSM 13276 / CIP 106301). It holds 17 reactions and 33 genes.
The model assigns no subsystems; reactions are grouped by the KEGG pathway of their KEGG reaction, so a group may be only a fragment of its pathway. Arrows are two-way because the pipeline did not curate directions.

1. Acetyl-CoA:acetyl-CoA C-acetyltransferase, EC 2.3.1.16, 2.3.1.9
   CoA + acetoacetyl-CoA(4-) ⇌ 2 acetyl-CoA(4-)  (intracellular)
   Genes: BTH_RS12500 [BTH_I0061] or BTH_RS13935 [BTH_I0344] or BTH_RS23140 [BTH_I2144] or BTH_RS23695 [BTH_I2256] or bktB [BTH_I2261]

2. 1-Deoxy-D-xylulose-5-phosphate pyruvate-lyase (carboxylating), EC 2.2.1.7
   H(+) + pyruvate + D-glyceraldehyde 3-phosphate ⇌ CO(2) + 1-deoxy-D-xylulose 5-phosphate(2-)  (intracellular)
   Genes: dxs [BTH_II0614] or MetaCyc_GJMY_3958_MONOMER

3. 1-Deoxy-D-xylulose-5-phosphate isomeroreductase, EC 1.1.1.267
   H(+) + NADPH + 1-deoxy-D-xylulose 5-phosphate(2-) ⇌ 2-C-methyl-D-erythritol 4-phosphate(2-) + NADP(+)  (intracellular)
   Genes: BTH_RS22600 [BTH_I2033] or MetaCyc_GJMY_2034_MONOMER

4. CTP: 2-C-Methyl-D-erythritol 4-phosphate cytidylyltransferase, EC 2.7.7.60
   H(+) + diphosphate(3-) + 4-CDP-2-C-methyl-D-erythritol(2-) ⇌ H(+) + 2-C-methyl-D-erythritol 4-phosphate(2-) + CTP(3-)  (intracellular)
   Genes: ispD [BTH_I2089] or MetaCyc_GJMY_2090_MONOMER

5. dimethyallyl diphosphate:NADP+ oxidoreductase, EC 1.17.1.2
   Dimethylallyl diphosphate + H2O + NADP(+) ⇌ H(+) + NADPH + 1-hydroxy-2-methyl-2-(E)-butenyl 4-diphosphate  (intracellular)
   Genes: ispH [BTH_I0783] or ispH [BTH_II2243] or MetaCyc_GJMY_783_MONOMER or MetaCyc_GJMY_5584_MONOMER

6. (E)-4-hydroxy-3-methylbut-2-en-1-yl-diphosphate:oxidized ferredoxin oxidoreductase (hydrating), EC 1.17.7.1
   H(+) + 2-C-methyl-D-erythritol 2,4-cyclic diphosphate(2-) + 2 reduced ferredoxin ⇌ 2 oxidized ferredoxin + H2O + 1-hydroxy-2-methyl-2-(E)-butenyl 4-diphosphate  (intracellular)
   Genes: ispG [BTH_I2234] or MetaCyc_GJMY_2235_MONOMER

7. R08210, EC 1.17.1.2
   Dimethylallyl diphosphate + H2O + NAD(+) ⇌ H(+) + NADH(2-) + 1-hydroxy-2-methyl-2-(E)-butenyl 4-diphosphate  (intracellular)
   Genes: ispH [BTH_I0783] or ispH [BTH_II2243]

8. isopentenyl-diphosphate:NAD(P)+ oxidoreductase, EC 1.17.1.2
   H2O + NADP(+) + Isopentenyl diphosphate ⇌ H(+) + NADPH + 1-hydroxy-2-methyl-2-(E)-butenyl 4-diphosphate  (intracellular)
   Genes: ispH [BTH_I0783] or ispH [BTH_II2243] or MetaCyc_GJMY_783_MONOMER or MetaCyc_GJMY_5584_MONOMER

9. isopentenyl-diphosphate:NAD+ oxidoreductase, EC 1.17.1.2
   H2O + NAD(+) + Isopentenyl diphosphate ⇌ H(+) + NADH(2-) + 1-hydroxy-2-methyl-2-(E)-butenyl 4-diphosphate  (intracellular)
   Genes: ispH [BTH_I0783] or ispH [BTH_II2243]

10. ATP:4-(Cytidine 5'-diphospho)-2-C-methyl-D-erythritol 2-phosphotransferase, EC 2.7.1.148
   H(+) + 4-CDP-2-C-methyl-D-erythritol 2-phosphate + ADP ⇌ 4-CDP-2-C-methyl-D-erythritol(2-) + ATP  (intracellular)
   Genes: ispE [BTH_I0476] or MetaCyc_GJMY_476_MONOMER

11. 2-Phospho-4-(cytidine 5'-diphospho)-2-C-methyl-D-erythritol CMP-lyase (cyclizing), EC 4.6.1.12
   4-CDP-2-C-methyl-D-erythritol 2-phosphate ⇌ 2-C-methyl-D-erythritol 2,4-cyclic diphosphate(2-) + CMP  (intracellular)
   Genes: ispF [BTH_I2090] or MetaCyc_GJMY_2091_MONOMER

12. CAAX protease, EC 3.4.22.-, 3.4.24.84
   H2O + S-Farnesyl protein ⇌ a peptide + Protein C-terminal S-farnesyl-L-cysteine  (intracellular)
   Genes: BTH_RS20720 [BTH_I1669]

13. Isopentenyl-diphosphate delta3-delta2-isomerase, EC 5.3.3.2
   Dimethylallyl diphosphate ⇌ Isopentenyl diphosphate  (intracellular)

14. GPPSYN-RXN, EC 2.5.1.1, 2.5.1.10, 2.5.1.29
   Dimethylallyl diphosphate + Isopentenyl diphosphate ⇌ Geranyl diphosphate + diphosphate(3-)  (intracellular)
   Genes: BTH_RS03185 [BTH_II0613]

15. Geranyl-diphosphate:isopentenyl-diphosphate geranyltrans-transferase, EC 2.5.1.1, 2.5.1.10, 2.5.1.29
   Geranyl diphosphate + Isopentenyl diphosphate ⇌ diphosphate(3-) + Farnesyl diphosphate  (intracellular)
   Genes: BTH_RS03185 [BTH_II0613] or MetaCyc_GJMY_3957_MONOMER

16. (2E,6E)-farnesyl-diphosphate:isopentenyl-diphosphate cistransferase (adding 8 isopentenyl units), EC 2.5.1.31
   Farnesyl diphosphate + 8 Isopentenyl diphosphate ⇌ 8 diphosphate(3-) + Undecaprenyl diphosphate  (intracellular)
   Genes: uppS [BTH_I2031] or MetaCyc_GJMY_3548_MONOMER or MetaCyc_GJMY_3907_MONOMER or MetaCyc_GJMY_4557_MONOMER or MetaCyc_GJMY_4569_MONOMER or MetaCyc_GJMY_4576_MONOMER or MetaCyc_GJMY_2365_MONOMER or MetaCyc_GJMY_2032_MONOMER

17. (2E,6E)-farnesyl-diphosphate:isopentenyl-diphosphate farnesyltranstransferase (adding 5 isopentenyl units), EC 2.5.1.90
   Farnesyl diphosphate + 5 Isopentenyl diphosphate ⇌ 5 diphosphate(3-) + all-trans-Octaprenyl diphosphate  (intracellular)
   Genes: BTH_RS18020 [BTH_I1139] or MetaCyc_GJMY_1139_MONOMER